Clusters of the STRING functional association network
Organism: Glycine max

Mixed, incl. Positive regulation of alcohol biosynthetic process, and Regulation of protein complex stability: A0A0R0FCU0, C6SZD5_SOYBN, C6T081_SOYBN, I1J9Q8_SOYBN, I1JDC2_SOYBN, I1JW18_SOYBN, I1JZ64_SOYBN, I1K0W3_SOYBN, I1KA98_SOYBN, I1KFH6_SOYBN, I1LDD9_SOYBN, I1MP35_SOYBN, I1MV75_SOYBN, I1NH47_SOYBN, K7LX60_SOYBN, K7MP14_SOYBN
Regulation of protein complex stability, and Photosystem II assembly: A0A0R0FCU0, C6SZD5_SOYBN, C6T081_SOYBN, I1JDC2_SOYBN, I1JW18_SOYBN, I1KFH6_SOYBN, I1LDD9_SOYBN, I1MP35_SOYBN, I1NH47_SOYBN, K7MP14_SOYBN
Mixed, incl. Protein of unknown function DUF5351, and Regulation of protein complex stability: C6SZD5_SOYBN, C6T081_SOYBN, I1JW18_SOYBN, I1NH47_SOYBN, K7MP14_SOYBN
Pigment binding, and Positive regulation of alcohol biosynthetic process: I1JZ64_SOYBN, I1K0W3_SOYBN, I1KA98_SOYBN, I1MV75_SOYBN, K7LX60_SOYBN
Mixed, incl. Pentapeptide repeats (8 copies), and TPM domain: C6SWB4_SOYBN, C6SWP1_SOYBN, C6T3J8_SOYBN, C6TM31_SOYBN, I1JYP1_SOYBN, I1K1G2_SOYBN, I1KAV5_SOYBN, I1KV65_SOYBN, I1LMI2_SOYBN, I1N5Q9_SOYBN, I1NIW9_SOYBN
TPM domain, and Protein of unknown function DUF5351: C6SWB4_SOYBN, C6TM31_SOYBN, I1K1G2_SOYBN, I1N5Q9_SOYBN, I1NIW9_SOYBN
Mixed, incl. Peroxiredoxin-like 2A/B/C, and Photosystem stoichiometry adjustment: LOC100808720, A0A0R0HS35, A0A0R0KBR6, C6TDY7_SOYBN, C6TIN0_SOYBN, I1JCV1_SOYBN, I1JZD9_SOYBN, I1KAU7_SOYBN, I1NBR0_SOYBN, K7KFR0_SOYBN
Mixed, incl. VKOR domain superfamily, and Thiol:disulfide interchange protein TxlA/HCF164: C6TIN0_SOYBN, I1JCV1_SOYBN, I1JZD9_SOYBN, I1NBR0_SOYBN, K7KFR0_SOYBN
Mixed, incl. Membrane bending, and Heteropolysaccharide binding: C6TEA3_SOYBN, I1JFA6_SOYBN, I1JR38_SOYBN, SHOOT1, I1L696_SOYBN, I1L838_SOYBN, I1LGU1_SOYBN, I1N3Z8_SOYBN, I1NBQ4_SOYBN, I1NCR6_SOYBN, K7KH61_SOYBN
Heteropolysaccharide binding, and poly(U) RNA binding: I1JFA6_SOYBN, I1JR38_SOYBN, I1L838_SOYBN, I1NBQ4_SOYBN, I1NCR6_SOYBN
Protein of unknown function (DUF565): C6TEB6_SOYBN, I1JX40_SOYBN, I1KL49_SOYBN, K7LAH3_SOYBN, K7MQE4_SOYBN
Mixed, incl. Low psii accumulation1 / Rep27, and VDE lipocalin domain: A0A0R0EQD0, A0A0R0GFF5, A0A0R0IYH4, LOC100809191, A0A0R0K1P3, C6SW92_SOYBN, I1JHG6_SOYBN, I1JQK6_SOYBN, I1K4S1_SOYBN, I1KMN2_SOYBN, I1KVM9_SOYBN, I1M341_SOYBN, I1NB45_SOYBN, K7L6N9_SOYBN, K7LWF3_SOYBN
Mixed, incl. Low psii accumulation1 / Rep27, and Protein LOW PSII ACCUMULATION 3: A0A0R0IYH4, C6SW92_SOYBN, I1JQK6_SOYBN, I1KVM9_SOYBN, I1M341_SOYBN, I1NB45_SOYBN, K7LWF3_SOYBN
VDE lipocalin domain, and Methylthioadenosine nucleosidase activity: A0A0R0EQD0, LOC100809191, A0A0R0K1P3, I1K4S1_SOYBN, K7L6N9_SOYBN
Mixed, incl. Protein targeting to chloroplast, and Tic22-like: A0A0R0GD10, A0A0R0GLB5, A0A0R0IK61, LOC100807107, A0A0R0KUS6, A0A368UHZ5, C6T9U3_SOYBN, C6TC09_SOYBN, C6TEX0_SOYBN, C6TK72_SOYBN, I1JHJ8_SOYBN, I1JL83_SOYBN, I1JTI7_SOYBN, I1JU51_SOYBN, I1JVF7_SOYBN, I1JWF4_SOYBN, I1K3Q6_SOYBN, I1K6H5_SOYBN, I1K7Z3_SOYBN, I1KG41_SOYBN, I1KV90_SOYBN, I1KVT3_SOYBN, I1KZ26_SOYBN, I1L2Z8_SOYBN, I1LBD2_SOYBN, I1LIY4_SOYBN, I1LM14_SOYBN, I1LNP4_SOYBN, I1LZT2_SOYBN, I1M0T7_SOYBN, I1M4Y9_SOYBN, I1M513_SOYBN, I1MBI6_SOYBN, I1MDA6_SOYBN, I1MDC4_SOYBN, I1MIS4_SOYBN, I1ML13_SOYBN, I1MNU6_SOYBN, I1MPG4_SOYBN, I1MQS1_SOYBN, I1MU33_SOYBN, I1MZT5_SOYBN, I1N1Z5_SOYBN, I1NGW3_SOYBN, I1NJ60_SOYBN, K7K3G4_SOYBN, K7KQN4_SOYBN, GMIQD26, K7LJ53_SOYBN, K7LR18_SOYBN, K7LRA1_SOYBN, K7LST1_SOYBN, K7MJN0_SOYBN, K7MNB5_SOYBN, K7MPZ2_SOYBN, K7MS17_SOYBN, K7N2A2_SOYBN
Mixed, incl. Protein targeting to chloroplast, and Plastid intermembrane space: A0A0R0GD10, A0A0R0GLB5, LOC100807107, A0A0R0KUS6, A0A368UHZ5, C6T9U3_SOYBN, C6TC09_SOYBN, C6TEX0_SOYBN, C6TK72_SOYBN, I1JHJ8_SOYBN, I1JL83_SOYBN, I1JTI7_SOYBN, I1JU51_SOYBN, I1K6H5_SOYBN, I1K7Z3_SOYBN, I1KG41_SOYBN, I1KV90_SOYBN, I1KVT3_SOYBN, I1KZ26_SOYBN, I1LIY4_SOYBN, I1LM14_SOYBN, I1LNP4_SOYBN, I1LZT2_SOYBN, I1M4Y9_SOYBN, I1M513_SOYBN, I1MBI6_SOYBN, I1MDA6_SOYBN, I1MDC4_SOYBN, I1ML13_SOYBN, I1MNU6_SOYBN, I1MQS1_SOYBN, I1MU33_SOYBN, I1MZT5_SOYBN, I1N1Z5_SOYBN, I1NGW3_SOYBN, I1NJ60_SOYBN, K7K3G4_SOYBN, K7KQN4_SOYBN, GMIQD26, K7LJ53_SOYBN, K7LR18_SOYBN, K7LRA1_SOYBN, K7LST1_SOYBN, K7MJN0_SOYBN, K7MNB5_SOYBN, K7MPZ2_SOYBN, K7MS17_SOYBN, K7N2A2_SOYBN
Protein targeting to chloroplast, and Tic22-like: LOC100807107, C6TC09_SOYBN, C6TEX0_SOYBN, I1JHJ8_SOYBN, I1JL83_SOYBN, I1JTI7_SOYBN, I1JU51_SOYBN, I1K6H5_SOYBN, I1K7Z3_SOYBN, I1KG41_SOYBN, I1KV90_SOYBN, I1KVT3_SOYBN, I1KZ26_SOYBN, I1LIY4_SOYBN, I1LM14_SOYBN, I1LNP4_SOYBN, I1LZT2_SOYBN, I1M4Y9_SOYBN, I1M513_SOYBN, I1MBI6_SOYBN, I1MDA6_SOYBN, I1MDC4_SOYBN, I1MQS1_SOYBN, I1MU33_SOYBN, I1MZT5_SOYBN, I1N1Z5_SOYBN, I1NGW3_SOYBN, I1NJ60_SOYBN, K7K3G4_SOYBN, K7KQN4_SOYBN, GMIQD26, K7LR18_SOYBN, K7LRA1_SOYBN, K7LST1_SOYBN, K7MJN0_SOYBN, K7MNB5_SOYBN, K7MPZ2_SOYBN, K7MS17_SOYBN
Protein targeting to chloroplast, and POTRA domain: LOC100807107, C6TC09_SOYBN, C6TEX0_SOYBN, I1JHJ8_SOYBN, I1JL83_SOYBN, I1JTI7_SOYBN, I1JU51_SOYBN, I1K7Z3_SOYBN, I1KG41_SOYBN, I1KV90_SOYBN, I1KVT3_SOYBN, I1LIY4_SOYBN, I1LM14_SOYBN, I1M4Y9_SOYBN, I1M513_SOYBN, I1MBI6_SOYBN, I1MDA6_SOYBN, I1MDC4_SOYBN, I1MQS1_SOYBN, I1MU33_SOYBN, I1MZT5_SOYBN, K7K3G4_SOYBN, K7KQN4_SOYBN, K7LR18_SOYBN, K7LRA1_SOYBN, K7LST1_SOYBN, K7MJN0_SOYBN, K7MNB5_SOYBN, K7MPZ2_SOYBN
Protein import into chloroplast stroma, and Nucleoid organization: LOC100807107, C6TEX0_SOYBN, I1JHJ8_SOYBN, I1JL83_SOYBN, I1JTI7_SOYBN, I1JU51_SOYBN, I1K7Z3_SOYBN, I1KG41_SOYBN, I1KV90_SOYBN, I1KVT3_SOYBN, I1LM14_SOYBN, I1M4Y9_SOYBN, I1MBI6_SOYBN, I1MDC4_SOYBN, I1MZT5_SOYBN, K7K3G4_SOYBN, K7KQN4_SOYBN, K7LR18_SOYBN, K7LRA1_SOYBN, K7LST1_SOYBN, K7MJN0_SOYBN, K7MNB5_SOYBN, K7MPZ2_SOYBN
Mixed, incl. Protein TIC56, and Chloroplast envelope protein translocase, IAP75: LOC100807107, C6TEX0_SOYBN, I1JL83_SOYBN, I1KG41_SOYBN, I1KV90_SOYBN, I1KVT3_SOYBN, I1M4Y9_SOYBN, I1MDC4_SOYBN, K7K3G4_SOYBN, K7KQN4_SOYBN
Mixed, incl. Protein TIC56, and Chloroplast envelope protein translocase, IAP75: LOC100807107, C6TEX0_SOYBN, I1KVT3_SOYBN, I1MDC4_SOYBN, K7K3G4_SOYBN
Mixed, incl. Protein TIC56, and Chloroplast envelope protein translocase, IAP75: I1JL83_SOYBN, I1KG41_SOYBN, I1KV90_SOYBN, I1M4Y9_SOYBN, K7KQN4_SOYBN
Mixed, incl. Protein TIC110, chloroplastic, and Tic22-like: I1JHJ8_SOYBN, I1JTI7_SOYBN, I1JU51_SOYBN, I1K7Z3_SOYBN, I1LM14_SOYBN, I1MBI6_SOYBN, I1MZT5_SOYBN, K7LR18_SOYBN, K7LRA1_SOYBN, K7MNB5_SOYBN, K7MPZ2_SOYBN
Protein TIC110, chloroplastic, and STI1/HOP, DP domain: I1JHJ8_SOYBN, I1LM14_SOYBN, I1MBI6_SOYBN, I1MZT5_SOYBN, K7LR18_SOYBN, K7MPZ2_SOYBN
POTRA domain, and Translocase of chloroplast Toc86/159: C6TC09_SOYBN, I1LIY4_SOYBN, I1M513_SOYBN, I1MDA6_SOYBN, I1MQS1_SOYBN, I1MU33_SOYBN
Mixed, incl. Zinc chaperone CobW-like, C-terminal, and Translocase of chloroplast Toc86/159: I1KZ26_SOYBN, I1LNP4_SOYBN, I1LZT2_SOYBN, I1N1Z5_SOYBN, I1NJ60_SOYBN
Transmembrane protein At4g13530-like, and Translocation and assembly module TamB: A0A0R0GD10, A0A0R0GLB5, A0A0R0KUS6, A0A368UHZ5, C6T9U3_SOYBN, C6TK72_SOYBN, I1ML13_SOYBN, I1MNU6_SOYBN, K7LJ53_SOYBN, K7N2A2_SOYBN
Transmembrane protein At4g13530-like, and Conserved hypothetical protein CHP01589, plant: A0A0R0KUS6, I1ML13_SOYBN, I1MNU6_SOYBN, K7LJ53_SOYBN, K7N2A2_SOYBN
Mixed, incl. GPI-anchored protein At5g19230-like, and ubiE/COQ5 methyltransferase family: I1JVF7_SOYBN, I1JWF4_SOYBN, I1LBD2_SOYBN, I1M0T7_SOYBN, I1MIS4_SOYBN
Mixed, incl. Nuclear migration along microfilament, and Outer envelope membrane protein 7-like: A0A0R0FG92, A0A0R0GDN0, A0A0R0ID33, LOC100795112, A0A0R0L8J5, C6T304_SOYBN, C6T4V0_SOYBN, I1JDY1_SOYBN, I1K5F5_SOYBN, K7KHW0_SOYBN, K7L4M1_SOYBN, K7LC82_SOYBN, K7LYY6_SOYBN, K7MK21_SOYBN, K7N4B5_SOYBN
Nuclear migration along microfilament, and Vesicle uncoating: A0A0R0GDN0, A0A0R0ID33, I1JDY1_SOYBN, I1K5F5_SOYBN, K7KHW0_SOYBN
Outer envelope membrane protein 7-like, and Protein CHUP1-like: A0A0R0FG92, LOC100795112, A0A0R0L8J5, C6T304_SOYBN, C6T4V0_SOYBN, K7L4M1_SOYBN, K7N4B5_SOYBN
Mixed, incl. YchF, N-terminal, and Remorin, N-terminal: C6SVM4_SOYBN, I1KDX9_SOYBN, I1LL18_SOYBN, I1MHG0_SOYBN, K7L8F3_SOYBN
Mixed, incl. Regulation of catalase activity, and Cytosol to endoplasmic reticulum transport: LOC100798806, A0A0R0IT88, I1KFG3_SOYBN, I1KFL7_SOYBN, I1LRN2_SOYBN, I1M6T8_SOYBN, K7KJR6_SOYBN, K7LAS9_SOYBN, K7MUX7_SOYBN, K7N083_SOYBN
Mixed, incl. DNA topoisomerase, type IIA, alpha-helical domain superfamily: LOC100798806, A0A0R0IT88, K7LAS9_SOYBN, K7MUX7_SOYBN, K7N083_SOYBN
Regulation of catalase activity, and Cytosol to endoplasmic reticulum transport: I1KFG3_SOYBN, I1KFL7_SOYBN, I1LRN2_SOYBN, I1M6T8_SOYBN, K7KJR6_SOYBN
Mixed, incl. TLDc domain, and Photosynthetic electron transport in photosystem I: A0A0R0EQ44, A0A0R0FZZ8, A0A0R0HU24, A0A0R0IRG5, LOC100778186, A0A0R0JPJ1, A0A0R0JXS5, LOC100788616, LOC100819309, C6SX19_SOYBN, C6T151_SOYBN, C6T2S9_SOYBN, C6T4B6_SOYBN, C6T7D7_SOYBN, C6TFB5_SOYBN, C6TMI4_SOYBN, I1J4Q0_SOYBN, I1J9Y2_SOYBN, I1JEB3_SOYBN, I1JU07_SOYBN, I1JVY3_SOYBN, I1K4G3_SOYBN, I1K8F9_SOYBN, I1KKS8_SOYBN, I1KSY0_SOYBN, I1KW87_SOYBN, I1KW91_SOYBN, I1KYS7_SOYBN, I1L515_SOYBN, I1L6N7_SOYBN, I1LCF2_SOYBN, I1LGM0_SOYBN, I1LIN1_SOYBN, I1LNH2_SOYBN, I1LQP9_SOYBN, I1LUR0_SOYBN, I1M3I8_SOYBN, I1MYN5_SOYBN, K7K1F8_SOYBN, K7K6W4_SOYBN, K7KXZ9_SOYBN, K7L6H5_SOYBN, K7L9A8_SOYBN, K7LS60_SOYBN, K7LSM0_SOYBN, K7MW87_SOYBN
Mixed, incl. TLDc domain, and Photosynthetic electron transport in photosystem I: A0A0R0EQ44, A0A0R0FZZ8, A0A0R0HU24, A0A0R0IRG5, LOC100778186, A0A0R0JPJ1, LOC100788616, LOC100819309, C6SX19_SOYBN, C6T151_SOYBN, C6T2S9_SOYBN, C6T4B6_SOYBN, C6T7D7_SOYBN, C6TMI4_SOYBN, I1J4Q0_SOYBN, I1JU07_SOYBN, I1JVY3_SOYBN, I1K4G3_SOYBN, I1K8F9_SOYBN, I1KKS8_SOYBN, I1KW87_SOYBN, I1KYS7_SOYBN, I1L515_SOYBN, I1L6N7_SOYBN, I1LCF2_SOYBN, I1LNH2_SOYBN, I1LQP9_SOYBN, I1LUR0_SOYBN, I1M3I8_SOYBN, I1MYN5_SOYBN, K7K1F8_SOYBN, K7K6W4_SOYBN, K7KXZ9_SOYBN, K7L6H5_SOYBN, K7L9A8_SOYBN, K7LS60_SOYBN, K7MW87_SOYBN
Mixed, incl. TLDc domain, and Photosynthetic electron transport in photosystem I: A0A0R0EQ44, A0A0R0FZZ8, A0A0R0HU24, A0A0R0IRG5, LOC100778186, A0A0R0JPJ1, LOC100788616, LOC100819309, C6SX19_SOYBN, C6T151_SOYBN, C6T2S9_SOYBN, C6T4B6_SOYBN, C6T7D7_SOYBN, C6TMI4_SOYBN, I1JU07_SOYBN, I1JVY3_SOYBN, I1K8F9_SOYBN, I1KKS8_SOYBN, I1KW87_SOYBN, I1KYS7_SOYBN, I1L6N7_SOYBN, I1LCF2_SOYBN, I1LQP9_SOYBN, I1LUR0_SOYBN, I1M3I8_SOYBN, K7K1F8_SOYBN, K7K6W4_SOYBN, K7KXZ9_SOYBN, K7L6H5_SOYBN, K7L9A8_SOYBN, K7LS60_SOYBN, K7MW87_SOYBN
Mostly uncharacterized, incl. Protein PROTON GRADIENT REGULATION 5, and Protein of unknown function (DUF3148): A0A0R0FZZ8, A0A0R0IRG5, LOC100778186, A0A0R0JPJ1, LOC100788616, LOC100819309, C6SX19_SOYBN, C6T151_SOYBN, C6T2S9_SOYBN, C6T4B6_SOYBN, C6T7D7_SOYBN, C6TMI4_SOYBN, I1JU07_SOYBN, I1JVY3_SOYBN, I1K8F9_SOYBN, I1KW87_SOYBN, I1L6N7_SOYBN, I1LUR0_SOYBN, I1M3I8_SOYBN, K7K6W4_SOYBN, K7L9A8_SOYBN, K7MW87_SOYBN
